# Sulfur metabolism - Cupriavidus campinensis
KEGG pathway ccam00920
Organism: Cupriavidus campinensis (Prokaryotes > Bacteria > Betaproteobacteria > Cupriavidus)
The steps and any description are KEGG's general ones. This genome's genes are matched to them by orthology.
Class: Metabolism > Energy metabolism

Sulfur is an essential element for life and the metabolism of organic sulfur compounds plays an important role in the global sulfur cycle. Sulfur occurs in various oxidation states ranging from +6 in sulfate to -2 in sulfide (H2S). Sulfate reduction can occur in both an energy consuming assimilatory pathway and an energy producing dissimilatory pathway. The assimilatory pathway, which is found in a wide range of organisms, produces reduced sulfur compounds for the biosynthesis of S-containing amino acids and does not lead to direct excretion of sulfide. In the dissimilatory pathway, which is restricted to obligatory anaerobic bacterial and archaeal lineages, sulfate (or sulfur) is the terminal electron acceptor of the respiratory chain producing large quantities of inorganic sulfide. Both pathways start from the activation of sulfate by reaction with ATP to form adenylyl sulfate (APS). In the assimilatory pathway APS is converted to 3'-phosphoadenylyl sulfate (PAPS) and then reduced to sulfite, and sulfite is further reduced to sulfide by the assimilatory sulfite reductase. In the dissimilatory pathway APS is directly reduced to sulfite, and sulfite is further reduced to sulfide by the dissimilatory sulfite reductase. The capacity for oxidation of sulfur is quite widespread among bacteria and archaea, comprising phototrophs and chemolithoautotrophs. The SOX (sulfur-oxidation) system is a well-known sulfur oxidation pathway and is found in both photosynthetic and non-photosynthetic sulfur-oxidizing bacteria. Green sulfur bacteria and purple sulfur bacteria carry out anoxygenic photosynthesis with reduced sulfur compounds such as sulfide and elemental sulfur, as well as thiosulfate (in some species with the SOX system), as the electron donor for photoautotrophic growth. In some chemolithoautotrophic sulfur oxidizers (such as Thiobacillus denitrificans), it has been suggested that dissimilatory sulfur reduction enzymes operate in the reverse direction, forming a sulfur oxidation pathway from sulfite to APS and then to sulfate.

Assimilatory sulfate reduction, sulfate => H2S (module M00176, partly present)
1) Sulfate <=> Adenylyl sulfate. ATP + Sulfate <=> Diphosphate + Adenylyl sulfate (R00529, EC 2.7.7.4). Catalysed by sulfate adenylyltransferase subunit 1: M5D45_13375.
2) Adenylyl sulfate => 3'-Phosphoadenylyl sulfate. Reaction R00509. No gene is listed for this step.
3) 3'-Phosphoadenylyl sulfate => Sulfite. Thioredoxin + 3'-Phosphoadenylyl sulfate <=> Thioredoxin disulfide + Sulfite + Adenosine 3',5'-bisphosphate (R02021, EC 1.8.4.8). Catalysed by phosphoadenosine phosphosulfate reductase: M5D45_13385.
4) Sulfite <=> Hydrogen sulfide. Hydrogen sulfide + 3 NADP+ + 3 H2O <=> Sulfite + 3 NADPH + 3 H+ (R00858, EC 1.8.1.2). Catalysed by sulfite reductase (NADPH) flavoprotein alpha-component: M5D45_28430; sulfite reductase (NADPH) hemoprotein beta-component: M5D45_13395.

Dimethylsulfoniopropionate (DMSP) degradation, demethylation pathway, DMSP => methanethiol (module M00990, partly present)
1) S,S-Dimethyl-beta-propiothetin => 3-(Methylthio)propanoate. Reaction R10333. No gene is listed for this step.
2) 3-(Methylthio)propanoate => 3-(Methylthio)propanoyl-CoA. ATP + 3-(Methylthio)propanoate + CoA <=> AMP + Diphosphate + 3-(Methylthio)propanoyl-CoA (R10820, EC 6.2.1.44). Catalysed by 3-(methylthio)propionyl---CoA ligase: M5D45_07125.
3) 3-(Methylthio)propanoyl-CoA => 3-(Methylthio)acryloyl-CoA. 3-(Methylthio)propanoyl-CoA + Acceptor <=> 3-(Methylthio)acryloyl-CoA + Reduced acceptor (R11130, EC 1.3.99.41). Catalysed by 3-(methylsulfanyl)propanoyl-CoA dehydrogenase: M5D45_02095, M5D45_03685, M5D45_23110.
4) 3-(Methylthio)acryloyl-CoA => Methanethiol + Acetaldehyde. Reaction R10936. No gene is listed for this step.

Further reactions
L-Serine => O-Acetyl-L-serine. L-Serine + Acetyl-CoA <=> O-Acetyl-L-serine + CoA (R00586, EC 2.3.1.30). Catalysed by serine O-acetyltransferase: cysE (M5D45_05375), M5D45_19475.
Thiosulfate => Sulfate. Thiosulfate + 5 H2O + 8 Ferricytochrome c <=> 2 Sulfate + 8 Ferrocytochrome c + 10 H+ (R10151). Catalysed by L-cysteine S-thiosulfotransferase: soxA (M5D45_16535); L-cysteine S-thiosulfotransferase: soxX (M5D45_16530); S-sulfosulfanyl-L-cysteine sulfohydrolase: soxB (M5D45_16525); sulfur-oxidizing protein SoxY: soxY (M5D45_16550); sulfur-oxidizing protein SoxZ: soxZ (M5D45_16545).
Hydrogen sulfide => Sulfur. Hydrogen sulfide + 2 Ferricytochrome c <=> Sulfur + 2 Ferrocytochrome c + 2 H+ (R09499, EC 1.8.2.3). Catalysed by sulfide dehydrogenase [flavocytochrome c] flavoprotein chain: M5D45_16565.
O-Succinyl-L-homoserine + Hydrogen sulfide => Succinate + L-Homocysteine. O-Succinyl-L-homoserine + Hydrogen sulfide <=> L-Homocysteine + Succinate (R01288, EC 2.5.1.-). Catalysed by O-succinylhomoserine sulfhydrylase: M5D45_11475.
Methanethiol => Hydrogen sulfide. Methanethiol + Oxygen + H2O <=> Hydrogen sulfide + Formaldehyde + Hydrogen peroxide (R01851, EC 1.8.3.4). Catalysed by methanethiol oxidase: M5D45_27860.
Thiosulfate => Sulfite. Thiosulfate + Cyanide ion <=> Sulfite + Thiocyanate (R01931, EC 2.8.1.1). Catalysed by thiosulfate/3-mercaptopyruvate sulfurtransferase: M5D45_12130.
L-Homoserine => O-Succinyl-L-homoserine. Succinyl-CoA + L-Homoserine <=> CoA + O-Succinyl-L-homoserine (R01777, EC 2.3.1.46). Catalysed by homoserine O-acetyltransferase/O-succinyltransferase: M5D45_00855.
Alkanesulfonate => Sulfite. Alkanesulfonate + Reduced FMN + Oxygen <=> Aldehyde + FMN + Sulfite + H2O (R07210, EC 1.14.14.5). Catalysed by FMN reductase: msuE (M5D45_24495); alkanesulfonate monooxygenase: ssuD (M5D45_09120), M5D45_10855.
Methanesulfonic acid => Sulfite. Methanesulfonic acid + Reduced FMN + Oxygen <=> FMN + Sulfite + H2O + Formaldehyde (R10206, EC 1.14.14.34, 1.14.14.5). Catalysed by FMN reductase: msuE; alkanesulfonate monooxygenase: ssuD, M5D45_10855.

Other genes on the map
M5D45_09130: sulfate ABC transporter substrate-binding protein [K23163]
cysT (M5D45_09095): sulfate ABC transporter permease subunit CysT [K02046]
cysW (M5D45_09090): sulfate ABC transporter permease subunit CysW [K02047]
M5D45_09085: sulfate ABC transporter ATP-binding protein [K02045; EC 7.3.2.3]
M5D45_09125: sulfonate ABC transporter substrate-binding protein [K15553]
M5D45_10120: ABC transporter substrate-binding protein [K15553]
M5D45_10860: ABC transporter substrate-binding protein [K15553]
M5D45_18800: ABC transporter substrate-binding protein [K15553]
M5D45_21170: aliphatic sulfonate ABC transporter substrate-binding protein [K15553]
M5D45_21180: ABC transporter substrate-binding protein [K15553]
ssuC (M5D45_09115): aliphatic sulfonate ABC transporter permease SsuC [K15554]
M5D45_10110: ABC transporter permease [K15554]
M5D45_10865: ABC transporter permease subunit [K15554]
M5D45_21190: ABC transporter permease [K15554]
M5D45_23720: ABC transporter permease [K15554]
M5D45_09110: ATP-binding cassette domain-containing protein [K15555; EC 7.6.2.14]
M5D45_10115: ABC transporter ATP-binding protein [K15555; EC 7.6.2.14]
M5D45_10870: ABC transporter ATP-binding protein [K15555; EC 7.6.2.14]
M5D45_21185: ABC transporter ATP-binding protein [K15555; EC 7.6.2.14]

Modules complete in this genome
Sulfur oxidation, SOX system, thiosulfate => sulfate (M00595)
